Tyrosine, Tryptophan, and Phenylalanine Metabolism in Balneatrix alpica DSM 16621
Subsystem of EMBL GEMs Balneatrix alpica DSM 16621, a genome-scale metabolic model of Balneatrix alpica DSM 16621. It holds 22 reactions and 30 genes.
The model file names no subsystems; reactions are grouped by the subsystem or pathway that their identifiers have in BiGG, VMH, KEGG or MetaCyc, so a group may be only a fragment of its pathway.

1. 3-deoxy-D-arabino-heptulosonate 7-phosphate synthetase (DDPA), EC 2.5.1.54
   D-Erythrose 4-phosphate + H2O + Phosphoenolpyruvate => 2-Dehydro-3-deoxy-D-arabino-heptonate 7-phosphate + Phosphate  (cytosol)
   Genes: WP_027313278.1 or WP_027313500.1

2. 3-dehydroquinate synthase (DHQS), EC 4.2.3.4
   2-Dehydro-3-deoxy-D-arabino-heptonate 7-phosphate => 3-Dehydroquinate + Phosphate  (cytosol)
   Genes: WP_027311863.1

3. 3-dehydroquinate dehydratase, irreversible (DHQTi), EC 4.2.1.10
   3-Dehydroquinate => 3-Dehydroshikimate + H2O  (cytosol)
   Genes: WP_027314232.1

4. Shikimate dehydrogenase (SHK3Dr), EC 1.1.1.282
   3-Dehydroshikimate + H+ + NADPH <=> NADP+ + Shikimate  (cytosol)
   Genes: WP_027311629.1

5. Shikimate kinase (SHKK), EC 2.7.1.71
   ATP + Shikimate => ADP + H+ + Shikimate 5-phosphate  (cytosol)
   Genes: WP_035460547.1

6. 3-phosphoshikimate 1-carboxyvinyltransferase (PSCVT), EC 2.5.1.19
   Phosphoenolpyruvate + Shikimate 5-phosphate <=> 5-O-(1-Carboxyvinyl)-3-phosphoshikimate + Phosphate  (cytosol)
   Genes: WP_027313143.1 or WP_027314275.1

7. Chorismate synthase (CHORS), EC 4.2.3.5
   5-O-(1-Carboxyvinyl)-3-phosphoshikimate => Chorismate + Phosphate  (cytosol)
   Genes: WP_027313726.1

8. Anthranilate synthase (ANS), EC 4.1.3.27
   Chorismate + L-Glutamine => Anthranilate + L-Glutamate + H+ + Pyruvate  (cytosol)
   Genes: WP_027314197.1 and WP_027314198.1

9. Anthranilate phosphoribosyltransferase (ANPRT), EC 2.4.2.18
   Anthranilate + 5-Phospho-alpha-D-ribose 1-diphosphate => Diphosphate + N-(5-Phospho-D-ribosyl)anthranilate  (cytosol)
   Genes: WP_027314199.1

10. Phosphoribosylanthranilate isomerase (irreversible) (PRAIi), EC 5.3.1.24
   N-(5-Phospho-D-ribosyl)anthranilate => 1-(2-Carboxyphenylamino)-1-deoxy-D-ribulose 5-phosphate  (cytosol)
   Genes: WP_027313045.1

11. Indole-3-glycerol-phosphate synthase (IGPS), EC 4.1.1.48
   1-(2-Carboxyphenylamino)-1-deoxy-D-ribulose 5-phosphate + H+ => C'-(3-Indolyl)-glycerol 3-phosphate + CO2 + H2O  (cytosol)
   Genes: WP_027314200.1

12. Tryptophan synthase (indoleglycerol phosphate) (TRPS1), EC 4.2.1.20
   C'-(3-Indolyl)-glycerol 3-phosphate + L-Serine => Glyceraldehyde 3-phosphate + H2O + L-Tryptophan  (cytosol)
   Genes: WP_027313926.1 or (WP_027313047.1 and WP_051527686.1) or (WP_027313926.1 and WP_051527583.1) or (WP_035461028.1 and WP_051527583.1)

13. Tryptophanase (L-tryptophan) (TRPAS2), EC 4.1.99.1
   H2O + L-Tryptophan <=> Indole + Ammonium + Pyruvate  (cytosol)
   Genes: WP_027312832.1

14. Tryptophan synthase (indole) (TRPS2), EC 4.2.1.20
   Indole + L-Serine => H2O + L-Tryptophan  (cytosol)
   Genes: WP_027313926.1 or WP_035461028.1 or WP_051527686.1 or (WP_027313926.1 and WP_051527583.1)

15. Tryptophan synthase (indoleglycerol phosphate) (TRPS3), EC 4.2.1.20
   C'-(3-Indolyl)-glycerol 3-phosphate => Glyceraldehyde 3-phosphate + Indole  (cytosol)
   Genes: WP_027313047.1 or WP_051527583.1 or (WP_027313926.1 and WP_051527583.1)

16. Phenylalanine transaminase (PHETA1), EC 2.6.1.9
   2-Oxoglutarate + L-Phenylalanine <=> L-Glutamate + Phenylpyruvate  (cytosol)
   Genes: WP_027311491.1 or WP_027311609.1 or WP_027311706.1 or WP_027313142.1 or WP_027313234.1 or WP_027314003.1 or WP_027314223.1

17. Tyrosine transaminase (TYRTA), EC 2.6.1.1, 2.6.1.5, 2.6.1.57
   2-Oxoglutarate + L-Tyrosine <=> 3-(4-Hydroxyphenyl)pyruvate + L-Glutamate  (cytosol)
   Genes: WP_027311491.1 or WP_027311609.1 or WP_027311706.1 or WP_027313142.1 or WP_027314003.1 or WP_027314223.1

18. Indolepyruvate ferredoxin oxidoreductase (phenylpyvurate) (IOR2b)
   CoA + Phenylpyruvate + Ferredoxin (oxidized form 4:2) <=> CO2 + H+ + Phenylacetyl-CoA + Ferredoxin (reduced form 4:2)  (cytosol)

19. Chorismate mutase (CHORM), EC 5.4.99.5
   Chorismate => Prephenate  (cytosol)
   Genes: WP_027313141.1

20. Prephenate dehydrogenase (PPND), EC 1.3.1.12
   NAD+ + Prephenate => 3-(4-Hydroxyphenyl)pyruvate + CO2 + NADH  (cytosol)
   Genes: WP_027313143.1

21. Prephenate dehydratase (PPNDH), EC 4.2.1.91
   H+ + Prephenate => CO2 + H2O + Phenylpyruvate  (cytosol)
   Genes: WP_027313141.1 or WP_035461370.1

22. Indole 3 pyruvate decarboxylase (INDPYRD), EC 4.1.1.74
   H+ + Indolepyruvate <=> CO2 + Indole 3 acetaldehyde  (cytosol)
   Genes: WP_027314083.1

Genes: WP_027314199.1, WP_027314197.1, WP_027314198.1, WP_027313141.1, WP_027313726.1, WP_027313278.1, WP_027313500.1, WP_027311863.1, WP_027314232.1, WP_027314200.1, WP_027314083.1, WP_027311491.1, WP_027311609.1, WP_027311706.1, WP_027313142.1, WP_027313234.1, WP_027314003.1, WP_027314223.1, WP_027313143.1, WP_035461370.1, WP_027313045.1, WP_027314275.1, WP_027311629.1, WP_035460547.1, WP_027312832.1, WP_027313926.1, WP_027313047.1, WP_051527686.1, WP_051527583.1, WP_035461028.1